Organism: Actinidia chinensis
Source: PlantRegMap
Method: promoter scan with the factor's binding motif, no further support

Genes with the motif in their promoter (912):
Achn000101, Achn000541, Achn000601, Achn001111, Achn001291, Achn001721, Achn001801, Achn001861, Achn002551, Achn002601, Achn002781, Achn003331, Achn003431, Achn005121, Achn005241, Achn006151, Achn006411, Achn006771, Achn007711, Achn007911, Achn008501, Achn008631, Achn008681, Achn009101, Achn009631,
Achn010001, Achn010271, Achn010501, Achn011591, Achn012461, Achn013021, Achn014441, Achn015031, Achn015201, Achn015221, Achn015301, Achn015511, Achn015691, Achn016821, Achn017371, Achn017711, Achn017851, Achn018191, Achn018541, Achn018871, Achn019071, Achn019451, Achn019751, Achn020171, Achn020381,
Achn020881, Achn021211, Achn021721, Achn021821, Achn022121, Achn022161, Achn022191, Achn022391, Achn023151, Achn023171, Achn023181, Achn023201, Achn023631, Achn023641, Achn023781, Achn024121, Achn026951, Achn027291, Achn027321, Achn027451, Achn027461, Achn027561, Achn027701, Achn027861, Achn027931,
Achn028251, Achn028411, Achn028691, Achn029721, Achn029781, Achn030711, Achn031141, Achn031581, Achn031791, Achn032021, Achn032591, Achn033171, Achn033541, Achn034541, Achn035651, Achn036031, Achn036551, Achn036641, Achn036851, Achn038811, Achn038961, Achn038981, Achn039181, Achn039541, Achn040491,
Achn041411, Achn041431, Achn041671, Achn041981, Achn042581, Achn042781, Achn042821, Achn043191, Achn043761, Achn044771, Achn044911, Achn045201, Achn045701, Achn045901, Achn046741, Achn046851, Achn047051, Achn047131, Achn047481, Achn048321, Achn048451, Achn048551, Achn048631, Achn048701, Achn049281,
Achn049841, Achn050711, Achn051231, Achn051581, Achn051641, Achn051821, Achn052051, Achn052121, Achn053471, Achn053731, Achn054071, Achn054191, Achn054361, Achn054901, Achn055631, Achn055651, Achn057071, Achn057281, Achn059431, Achn059671, Achn060491, Achn060561, Achn060651, Achn061381, Achn061411,
Achn061881, Achn062391, Achn063071, Achn063721, Achn065111, Achn065671, Achn065821, Achn066111, Achn066841, Achn066851, Achn067561, Achn067731, Achn068551, Achn068811, Achn069161, Achn069251, Achn069421, Achn069751, Achn069771, Achn069851, Achn070111, Achn070321, Achn070581, Achn070711, Achn070851,
Achn071481, Achn071551, Achn071681, Achn071871, Achn072431, Achn072671, Achn073361, Achn074961, Achn075101, Achn075641, Achn075881, Achn075981, Achn076711, Achn077301, Achn077571, Achn077881, Achn078451, Achn078621, Achn079591, Achn080171, Achn080311, Achn081141, Achn081311, Achn081391, Achn083521,
Achn083571, Achn084261, Achn084281, Achn084961, Achn085161, Achn085561, Achn085631, Achn085811, Achn086241, Achn086541, Achn087871, Achn088151, Achn088421, Achn088551, Achn088901, Achn088921, Achn089401, Achn089441, Achn089451, Achn089681, Achn090381, Achn091391, Achn092171, Achn092181, Achn092191,
Achn093341, Achn093801, Achn094201, Achn095521, Achn096231, Achn096431, Achn096731, Achn096801, Achn098251, Achn098301, Achn099081, Achn100621, Achn101871, Achn102091, Achn102621, Achn102861, Achn103581, Achn103591, Achn103631, Achn104341, Achn104421, Achn104841, Achn105711, Achn105791, Achn106141,
Achn106331, Achn106451, Achn106651, Achn106841, Achn107221, Achn108281, Achn108391, Achn108641, Achn108791, Achn109031, Achn109251, Achn109331, Achn109561, Achn109941, Achn109981, Achn110931, Achn111621, Achn112721, Achn112921, Achn113001, Achn114101, Achn114241, Achn114301, Achn116901, Achn117881,
Achn118401, Achn120391, Achn120781, Achn121011, Achn121221, Achn121441, Achn122171, Achn122201, Achn122301, Achn122381, Achn123661, Achn124021, Achn124731, Achn125781, Achn125841, Achn126621, Achn127281, Achn127361, Achn128091, Achn128581, Achn129091, Achn129331, Achn129931, Achn130611, Achn130711,
Achn131291, Achn131541, Achn131941, Achn132841, Achn133551, Achn134351, Achn134561, Achn134861, Achn135681, Achn136371, Achn136421, Achn136751, Achn136771, Achn137591, Achn137721, Achn138011, Achn139081, Achn139731, Achn140321, Achn140621, Achn141651, Achn141721, Achn142291, Achn142511, Achn142781,
Achn143251, Achn143381, Achn143731, Achn144571, Achn144981, Achn145041, Achn145671, Achn145701, Achn145781, Achn146031, Achn146051, Achn146291, Achn147771, Achn148511, Achn148531, Achn148601, Achn150281, Achn150401, Achn150951, Achn151981, Achn152411, Achn152881, Achn153131, Achn153761, Achn153811,
Achn154441, Achn154501, Achn155011, Achn155231, Achn155241, Achn155281, Achn155801, Achn156151, Achn156351, Achn156661, Achn156731, Achn159411, Achn159671, Achn160421, Achn160601, Achn160991, Achn161611, Achn161911, Achn162101, Achn162351, Achn163621, Achn163961, Achn164031, Achn164131, Achn164191,
Achn166031, Achn166191, Achn167121, Achn167451, Achn167511, Achn167731, Achn168361, Achn168711, Achn169121, Achn169281, Achn169601, Achn169861, Achn170031, Achn170201, Achn170581, Achn170791, Achn170821, Achn170881, Achn171131, Achn171241, Achn171821, Achn172641, Achn172771, Achn172961, Achn173281,
Achn173851, Achn174281, Achn174641, Achn174861, Achn174881, Achn175051, Achn175701, Achn176071, Achn176321, Achn176471, Achn176871, Achn177061, Achn177081, Achn177101, Achn177591, Achn178021, Achn178211, Achn178231, Achn178501, Achn178941, Achn178961, Achn179211, Achn179351, Achn179611, Achn180231,
Achn180261, Achn180281, Achn180291, Achn180421, Achn180511, Achn181671, Achn182051, Achn182461, Achn182821, Achn183221, Achn183411, Achn183661, Achn184451, Achn184651, Achn184891, Achn186131, Achn186701, Achn188051, Achn188221, Achn188941, Achn189321, Achn189841, Achn190841, Achn191161, Achn191221,
Achn191341, Achn192121, Achn192601, Achn194091, Achn194321, Achn194381, Achn194871, Achn195131, Achn195841, Achn196131, Achn196471, Achn197221, Achn197731, Achn198371, Achn198691, Achn198821, Achn200161, Achn200251, Achn200311, Achn200881, Achn201171, Achn201411, Achn201641, Achn201841, Achn202121,
Achn203591, Achn203621, Achn204451, Achn205291, Achn206331, Achn206411, Achn207141, Achn207401, Achn207551, Achn208171, Achn209861, Achn209921, Achn210021, Achn210091, Achn210641, Achn211081, Achn211621, Achn211661, Achn212231, Achn212271, Achn212661, Achn213441, Achn214821, Achn214921, Achn215291,
Achn215581, Achn216761, Achn217101, Achn217141, Achn217431, Achn218201, Achn218831, Achn219011, Achn219061, Achn219081, Achn219471, Achn219841, Achn219861, Achn220061, Achn220391, Achn220441, Achn220671, Achn221301, Achn221801, Achn222501, Achn223891, Achn224091, Achn224491, Achn224971, Achn225491,
Achn225781, Achn227761, Achn227941, Achn227981, Achn228301, Achn228371, Achn228761, Achn230001, Achn230371, Achn230581, Achn231431, Achn231571, Achn232081, Achn232331, Achn232491, Achn232851, Achn233071, Achn233951, Achn234451, Achn234531, Achn235541, Achn235791, Achn236221, Achn236341, Achn237061,
Achn237211, Achn237431, Achn237741, Achn237791, Achn238421, Achn239201, Achn239631, Achn240071, Achn240591, Achn241011, Achn241431, Achn241491, Achn241521, Achn241681, Achn241751, Achn242111, Achn244821, Achn245321, Achn245331, Achn246141, Achn246661, Achn246801, Achn247191, Achn247531, Achn247621,
Achn247881, Achn248661, Achn249711, Achn250261, Achn250921, Achn251301, Achn251641, Achn252891, Achn253161, Achn253511, Achn253551, Achn253601, Achn253701, Achn253861, Achn255931, Achn256081, Achn256341, Achn258311, Achn258591, Achn259021, Achn259121, Achn259361, Achn259411, Achn259571, Achn260211,
Achn260791, Achn260831, Achn261731, Achn263351, Achn263501, Achn264011, Achn264611, Achn265481, Achn265751, Achn265821, Achn267731, Achn268451, Achn268771, Achn268801, Achn269141, Achn269261, Achn269681, Achn270111, Achn270191, Achn270511, Achn270811, Achn270821, Achn270831, Achn271031, Achn271971,
Achn272661, Achn273281, Achn274171, Achn274241, Achn274371, Achn274781, Achn274861, Achn275691, Achn275791, Achn275831, Achn276501, Achn276681, Achn276871, Achn277111, Achn277221, Achn277251, Achn277371, Achn278001, Achn278361, Achn278971, Achn279771, Achn280461, Achn280531, Achn280581, Achn281451,
Achn281591, Achn281661, Achn282201, Achn282281, Achn282441, Achn282671, Achn282981, Achn284801, Achn285011, Achn285301, Achn286771, Achn288571, Achn289141, Achn289531, Achn289831, Achn289871, Achn291031, Achn291051, Achn291081, Achn291411, Achn292261, Achn293301, Achn293721, Achn293991, Achn294831,
Achn295321, Achn296331, Achn296341, Achn297861, Achn297981, Achn298371, Achn298591, Achn298701, Achn298821, Achn299451, Achn299741, Achn300241, Achn300451, Achn300591, Achn300701, Achn300891, Achn300941, Achn300991, Achn301571, Achn302091, Achn302281, Achn302321, Achn302561, Achn304301, Achn304651,
Achn305461, Achn305641, Achn305931, Achn306511, Achn306581, Achn307881, Achn307951, Achn308731, Achn309081, Achn309121, Achn309191, Achn309371, Achn311231, Achn311791, Achn312091, Achn312321, Achn312341, Achn312441, Achn313421, Achn314471, Achn314931, Achn315011, Achn315131, Achn315331, Achn315351,
Achn316551, Achn316951, Achn317101, Achn317671, Achn317841, Achn318141, Achn318201, Achn318211, Achn319031, Achn321561, Achn321711, Achn322131, Achn322361, Achn322901, Achn322931, Achn323181, Achn323521, Achn323601, Achn324461, Achn324861, Achn325991, Achn326101, Achn326111, Achn326121, Achn326271,
Achn326301, Achn326581, Achn326881, Achn327251, Achn327291, Achn327901, Achn328651, Achn328731, Achn329291, Achn329331, Achn329431, Achn330251, Achn330521, Achn330781, Achn330881, Achn331161, Achn331181, Achn331531, Achn331561, Achn331661, Achn333761, Achn336111, Achn336461, Achn336891, Achn338191,
Achn338521, Achn338881, Achn339411, Achn340081, Achn340891, Achn341221, Achn341391, Achn341451, Achn342271, Achn342401, Achn343031, Achn343371, Achn343541, Achn343601, Achn343721, Achn344591, Achn345291, Achn345471, Achn345821, Achn348131, Achn348261, Achn348361, Achn348571, Achn350221, Achn350791,
Achn351091, Achn351111, Achn351211, Achn351971, Achn351981, Achn352181, Achn352191, Achn352371, Achn352521, Achn353081, Achn353681, Achn354091, Achn354411, Achn354441, Achn355201, Achn355621, Achn356271, Achn356291, Achn356361, Achn356411, Achn356531, Achn357011, Achn357311, Achn357621, Achn357631,
Achn357751, Achn357761, Achn358491, Achn358861, Achn359171, Achn360711, Achn360891, Achn361221, Achn361611, Achn361811, Achn362501, Achn362641, Achn363251, Achn363541, Achn363891, Achn365001, Achn365291, Achn367381, Achn367571, Achn367581, Achn367731, Achn367841, Achn368251, Achn368441, Achn368481,
Achn368681, Achn368711, Achn369571, Achn369621, Achn369651, Achn369701, Achn370081, Achn370181, Achn370221, Achn370551, Achn370571, Achn371011, Achn371121, Achn372341, Achn372831, Achn372911, Achn372971, Achn373111, Achn373131, Achn374041, Achn374241, Achn374381, Achn374391, Achn376141, Achn376401,
Achn377581, Achn377881, Achn378291, Achn378401, Achn378621, Achn378801, Achn379691, Achn379811, Achn379961, Achn379971, Achn380081, Achn380911, Achn381131, Achn381611, Achn381681, Achn382731, Achn382791, Achn383441, Achn383561, Achn384121, Achn384841, Achn385691, Achn385991, Achn386071, Achn386831,
Achn386861, Achn387041, Achn387061, Achn387161, Achn387561, Achn387721, Achn388621, Achn389401, Achn389751, Achn390081, Achn390451, Achn390581

Regulon: Achn112721 targets
